SLC37A2: predicted functional interactions
Reactome functional interaction network. Organism: Homo sapiens.

- SLC37A2 has a predicted functional interaction (classifier score) with SLC37A1 (0.88), SLC37A3 (0.94).